A KEGG organism pathway
Organism: Thermoactinomyces vulgaris (Prokaryotes > Bacteria > Bacilli > Thermoactinomyces)
Projected from a reference pathway through KEGG orthologs, so not all of it need apply to this organism.

Reactions
- Chloroacetaldehyde => Chloroacetic acid. Chloroacetaldehyde + NAD+ + H2O <=> Chloroacetic acid + NADH + H+ (R05286, EC 1.2.1.3). Catalysed by aldehyde dehydrogenase (NAD+): AB849_008150.
- trans-3-Chloroallyl aldehyde => trans-3-Chloroacrylic acid. trans-3-Chloroallyl aldehyde + H2O <=> trans-3-Chloroacrylic acid + 2 H+ (R05237, EC 1.2.1.3). Catalysed by aldehyde dehydrogenase (NAD+): AB849_008150.
- cis-3-Chloroallyl aldehyde => cis-3-Chloroacrylic acid. cis-3-Chloroallyl aldehyde + H2O <=> cis-3-Chloroacrylic acid + 2 H+ (R05238, EC 1.2.1.3). Catalysed by aldehyde dehydrogenase (NAD+): AB849_008150.

The pathway described above: Chloroalkane and chloroalkene degradation - Thermoactinomyces vulgaris
KEGG pathway tvu00625
Class: Metabolism > Xenobiotics biodegradation and metabolism
